# PTPRZ1
Organism: Equus caballus

Receptors in cell-cell communication lists:
- CNTN1: listed by ConnectomeDB2025; inferred from the human pair; PMID 10103110, 20133774, 21969550, 7628014
- CNTN2: listed by ConnectomeDB2025; inferred from the human pair; PMID 8663515